Protein lipoylation via endogenous pathway in Pacificimonas flava

Class: Protein modification. Proteins placed by automatic annotation (unreviewed entries).

Sub-pathway: protein N(6)-(lipoyl)lysine from octanoyl-[acyl-carrier-protein]
Step 1 of 2: lipoyl(octanoyl) transferase (EC 2.3.1.181). Genes: C725_2216 (M2SAT0), lipB (B5C34_07095, A0A219B558)
  octanoyl-[ACP] + L-lysyl-[protein] = N(6)-octanoyl-L-lysyl-[protein] + holo-[ACP] + H(+) [RHEA:17665]
Step 2 of 2: lipoyl synthase (EC 2.8.1.8). Genes: lipA (C725_2036, M2T7Z4), lipA (B5C34_14110, A0A219B9H7)
  [[Fe-S] cluster scaffold protein carrying a second [4Fe-4S](2+) cluster] + N(6)-octanoyl-L-lysyl-[protein] + 2 oxidized [2Fe-2S]-[ferredoxin] + 2 S-adenosyl-L-methionine + 4 H(+) = [[Fe-S] cluster scaffold protein] + N(6)-[(R)-dihydrolipoyl]-L-lysyl-[protein] + 4 Fe(3+) + 2 hydrogen sulfide + 2 5'-deoxyadenosine + 2 L-methionine + 2 reduced [2Fe-2S]-[ferredoxin] [RHEA:16585]
